MapMan bin: Enzyme classification > EC_4 lyases > EC_4.4 carbon-sulfur lyase
Species: Pisum sativum
Database: MapMan bin assignment (PLAZA 5.0)
Identifier: 50.4.4
Parent bin: Enzyme classification > EC_4 lyases

Genes assigned to this bin (1):
- Psat7g029560
